Organism: Erigeron canadensis
Source: MapMan bin assignment (PLAZA 5.0)

Genes assigned to this bin (3):
- ECA238G1078
- ECA238G3848
- ECA248G3228

MapMan bin: Photosynthesis > calvin cycle > ribulose-1,5-bisphosphat carboxylase/oxygenase (RuBisCo) activity > RuBisCo assembly > CPN60 chaperonin heterodimer > subunit alpha
Identifier: 1.2.1.2.1.1
Parent bin: Photosynthesis > calvin cycle > ribulose-1,5-bisphosphat carboxylase/oxygenase (RuBisCo) activity > RuBisCo assembly > CPN60 chaperonin heterodimer
